Organism: Oryza nivara. Proteins placed by automatic annotation (unreviewed entries).

Member: diacylglycerol O-acyltransferase (EC 2.3.1.20); long-chain-alcohol O-fatty-acyltransferase (EC 2.3.1.75). Genes: ONIVA01G30450 (A0A0E0FR86), ONIVA01G36710 (A0A0E0FTQ1), ONIVA05G26470 (A0A0E0HHY8)
  an acyl-CoA + a 1,2-diacyl-sn-glycerol = a triacyl-sn-glycerol + CoA [RHEA:10868]
  a long chain fatty alcohol + a fatty acyl-CoA = a long-chain alcohol wax ester + CoA [RHEA:38443]
Other members. Genes: ONIVA05G06920 (A0A0E0HAR9), ONIVA06G22440 (A0A0E0HSN2)

Pathway: triacylglycerol biosynthesis (glycerolipid metabolism) in Oryza nivara.
